Organism: Rufibacter radiotolerans. Proteins placed by automatic annotation (unreviewed entries).

Sub-pathway: FAD from FMN
Step 1 of 1: FAD synthase (EC 2.7.7.2); riboflavin kinase (EC 2.7.1.26). Genes: TH63_05930 (A0A0H4W4D2)
  FMN + ATP + H(+) = FAD + diphosphate [RHEA:17237]
  riboflavin + ATP = FMN + ADP + H(+) [RHEA:14357]

Pathway: FAD biosynthesis (cofactor biosynthesis) in Rufibacter radiotolerans.
